AGORA2 Nocardioides massiliensis GD13: Starch and sucrose metabolism
Organism: Nocardioides massiliensis GD13
17 reactions and 14 genes.
Reactions are grouped by the subsystem they have in other AGORA2 strains.

1. 1,4-beta-D-Glucan glucohydrolase (BGLA), EC 3.2.1.21
   cellobiose + H2O -> 2 D-glucose  (cytoplasm)
   Genes: Nocardioides_massiliensis_GD13.RAST.CDS.2853 or Nocardioides_massiliensis_GD13.RAST.CDS.835 or Nocardioides_massiliensis_GD13.RAST.CDS.3775

2. beta-glucosidase (methyl-alpha-D-glucoside) (MADGBG), EC 3.2.1.21
   H2O + alpha-Methyl-D-glucoside <-> D-glucose + methanol  (cytoplasm)
   Genes: Nocardioides_massiliensis_GD13.RAST.CDS.3775 or Nocardioides_massiliensis_GD13.RAST.CDS.835 or Nocardioides_massiliensis_GD13.RAST.CDS.2853

3. beta-glucosidase (MBDGBG), EC 3.2.1.21
   H2O + beta-Methylglucoside <-> D-glucose + methanol  (cytoplasm)
   Genes: Nocardioides_massiliensis_GD13.RAST.CDS.3775 or Nocardioides_massiliensis_GD13.RAST.CDS.835 or Nocardioides_massiliensis_GD13.RAST.CDS.2853

4. Maltose phosphorylase (MLTP4), EC 2.4.1.8
   Maltose + phosphate <-> beta D-Glucose 1-phosphate + D-glucose  (cytoplasm)
   Genes: Nocardioides_massiliensis_GD13.RAST.CDS.2677 and Nocardioides_massiliensis_GD13.RAST.CDS.2677

5. alpha,alpha-Trehalose:orthophosphate beta-D-glucosyltransferase (TREGLUDR2), EC 2.4.1.64
   phosphate + Trehalose <-> beta D-Glucose 1-phosphate + D-glucose  (cytoplasm)
   Genes: Nocardioides_massiliensis_GD13.RAST.CDS.2677 and Nocardioides_massiliensis_GD13.RAST.CDS.2677

6. Maltodextrin glucosidase (dextrin) (DEXTRINASE), EC 3.2.1.20
   Dextrin + 5 H2O -> 6 D-glucose  (cytoplasm)
   Genes: Nocardioides_massiliensis_GD13.RAST.CDS.831

7. glycogen phosphorylase (GLCP)
   Glycogen + phosphate -> D-Glucose 1-phosphate  (cytoplasm)
   Genes: Nocardioides_massiliensis_GD13.RAST.CDS.3579

8. Isomaltose 6-alpha-D-glucanohydrolase (ISOMALT), EC 3.2.1.10
   H2O + Isomaltose, Brachiose -> 2 D-glucose  (cytoplasm)
   Genes: Nocardioides_massiliensis_GD13.RAST.CDS.831

9. Maltodextrin glucosidase (maltoheptaose) (MLTG5), EC 3.2.1.1
   H2O + maltoheptaose -> D-glucose + Maltohexaose  (cytoplasm)
   Genes: Nocardioides_massiliensis_GD13.RAST.CDS.831

10. Maltodextrin glucosidase (maltohexaose) (MLTG4), EC 3.2.1.1
   H2O + Maltohexaose -> D-glucose + maltopentaose  (cytoplasm)
   Genes: Nocardioides_massiliensis_GD13.RAST.CDS.831

11. Maltodextrin glucosidase (maltopentaose) (MLTG3), EC 3.2.1.1
   H2O + maltopentaose -> D-glucose + Maltotetraose  (cytoplasm)
   Genes: Nocardioides_massiliensis_GD13.RAST.CDS.831

12. Maltodextrin glucosidase (maltotetraose) (MLTG2), EC 3.2.1.1
   H2O + Maltotetraose -> D-glucose + maltotriose  (cytoplasm)
   Genes: Nocardioides_massiliensis_GD13.RAST.CDS.831

13. Maltodextrin Glucosidase (Maltotriose) (MLTG1), EC 3.2.1.20
   H2O + maltotriose -> D-glucose + Maltose  (cytoplasm)
   Genes: Nocardioides_massiliensis_GD13.RAST.CDS.831

14. Alpha-Glucosidase (MALT), EC 3.2.1.20
   H2O + Maltose -> 2 D-glucose  (cytoplasm)
   Genes: Nocardioides_massiliensis_GD13.RAST.CDS.831 or Nocardioides_massiliensis_GD13.RAST.CDS.4170 or Nocardioides_massiliensis_GD13.RAST.CDS.1960 or Nocardioides_massiliensis_GD13.RAST.CDS.1007

15. maltose trehalose isomerase (MTI), EC 5.4.99.16
   Trehalose <-> Maltose  (cytoplasm)
   Genes: Nocardioides_massiliensis_GD13.RAST.CDS.1495 or Nocardioides_massiliensis_GD13.RAST.CDS.3577

16. alpha,alpha-trehalose-phosphate synthase (UDP-forming) (TRE6PS), EC 2.4.1.15
   D-Glucose 6-phosphate + UDPglucose -> H+ + alpha,alpha-Trehalose 6-phosphate + UDP  (cytoplasm)
   Genes: Nocardioides_massiliensis_GD13.RAST.CDS.4540 or Nocardioides_massiliensis_GD13.RAST.CDS.3747

17. trehalose-phosphatase (TRE6PP), EC 3.1.3.12
   H2O + alpha,alpha-Trehalose 6-phosphate -> phosphate + Trehalose  (cytoplasm)
   Genes: Nocardioides_massiliensis_GD13.RAST.CDS.4537

Genes: Nocardioides_massiliensis_GD13.RAST.CDS.2853, Nocardioides_massiliensis_GD13.RAST.CDS.835, Nocardioides_massiliensis_GD13.RAST.CDS.3775, Nocardioides_massiliensis_GD13.RAST.CDS.831, Nocardioides_massiliensis_GD13.RAST.CDS.3579, Nocardioides_massiliensis_GD13.RAST.CDS.4170, Nocardioides_massiliensis_GD13.RAST.CDS.1960, Nocardioides_massiliensis_GD13.RAST.CDS.1007, Nocardioides_massiliensis_GD13.RAST.CDS.2677, Nocardioides_massiliensis_GD13.RAST.CDS.1495, Nocardioides_massiliensis_GD13.RAST.CDS.3577, Nocardioides_massiliensis_GD13.RAST.CDS.4537, Nocardioides_massiliensis_GD13.RAST.CDS.4540, Nocardioides_massiliensis_GD13.RAST.CDS.3747